Organism: Pararhizobium mangrovi. Proteins placed by automatic annotation (unreviewed entries).

Member: phosphatidylglycerol--prolipoprotein diacylglyceryl transferase (EC 2.5.1.145). Genes: lgt (FJU11_05125, A0A506UCS5)
  L-cysteinyl-[prolipoprotein] + a 1,2-diacyl-sn-glycero-3-phospho-(1'-sn-glycerol) = an S-1,2-diacyl-sn-glyceryl-L-cysteinyl-[prolipoprotein] + sn-glycerol 1-phosphate + H(+) [RHEA:56712]

Pathway: lipoprotein biosynthesis (diacylglyceryl transfer) (protein modification) in Pararhizobium mangrovi.
